One subsystem of Path2Models BMID000000140564, a genome-scale metabolic model of Phytophthora infestans (strain T30-4): 23 reactions and 26 genes.
The model assigns no subsystems; reactions are grouped by the KEGG pathway of their KEGG reaction, so a group may be only a fragment of its pathway. Arrows are two-way because the pipeline did not curate directions.

- H(+) + oxalatosuccinate(3-) <=> CO(2) + 2-oxoglutarate in the intracellular. oxalosuccinate carboxy-lyase (2-oxoglutarate-forming) (EC 1.1.1.41, 1.1.1.42, 4.1.1.-), encoded by PITG_07056 or PITG_23158.
- 2 H(+) + 2-oxoglutarate + Thiamine diphosphate <=> CO(2) + 3-Carboxy-1-hydroxypropyl-ThPP in the intracellular. R00621 (EC 1.2.4.2), encoded by PITG_16966.
- [Dihydrolipoyllysine-residue succinyltransferase] S-succinyldihydrolipoyllysine + Thiamine diphosphate <=> 3-Carboxy-1-hydroxypropyl-ThPP + Enzyme N6-(lipoyl)lysine in the intracellular. R03316 (EC 1.2.4.2), encoded by PITG_16966.
- H(+) + [Dihydrolipoyllysine-residue acetyltransferase] S-acetyldihydrolipoyllysine + Thiamine diphosphate <=> 2-Hydroxyethyl-ThPP + Enzyme N6-(lipoyl)lysine in the intracellular. R03270 (EC 1.2.4.1), encoded by PITG_03277 or PITG_19161 or PITG_00458 or PITG_06108 or PITG_15359.
- H(+) + H(+) + pyruvate + Thiamine diphosphate <=> CO(2) + 2-Hydroxyethyl-ThPP in the intracellular. pyruvate:thiamin diphosphate acetaldehydetransferase (decarboxylating) (EC 1.2.4.1, 2.2.1.6, 4.1.1.1), encoded by PITG_03277 or PITG_19161 or PITG_02740 or PITG_00458 or PITG_06108 or PITG_15359.
- H(+) + CO(2) + reduced ferredoxin + acetyl-CoA(4-) <=> CoA + oxidized ferredoxin + pyruvate in the intracellular. pyruvate:ferredoxin 2-oxidoreductase (CoA-acetylating) (EC 1.2.7.-, 1.2.7.1), encoded by PITG_00458 or PITG_03277 or PITG_06108 or PITG_15359 or PITG_19161.
- 2 H(+) + CO(2) + 2 reduced ferredoxin + succinyl-CoA(5-) <=> CoA + 2 oxidized ferredoxin + 2-oxoglutarate in the intracellular. 2-oxoglutarate:ferredoxin oxidoreductase (decarboxylating) (EC 1.2.7.3), encoded by PITG_15359 or PITG_15705 or PITG_16966.
- NAD(+) + isocitrate(3-) <=> NADH(2-) + CO(2) + 2-oxoglutarate in the intracellular. Isocitrate:NAD+ oxidoreductase (decarboxylating) (EC 1.1.1.286, 1.1.1.41), encoded by PITG_07056 or PITG_23158.
- H(+) + NADH(2-) + Enzyme N6-(lipoyl)lysine <=> dihydrolipoylprotein + NAD(+) in the intracellular. enzyme N6-(dihydrolipoyl)lysine:NAD+ oxidoreductase (EC 1.8.1.4), encoded by PITG_15359 or PITG_15705 or PITG_16966 or PITG_00451 or PITG_00453 or PITG_11161 or PITG_00458 or PITG_03277 or PITG_06108 or PITG_19161.
- dihydrolipoylprotein + acetyl-CoA(4-) <=> CoA + [Dihydrolipoyllysine-residue acetyltransferase] S-acetyldihydrolipoyllysine in the intracellular. acetyl-CoA:enzyme N6-(dihydrolipoyl)lysine S-acetyltransferase (EC 2.3.1.12), encoded by PITG_00458 or PITG_06108 or PITG_03277 or PITG_15359 or PITG_19161.
- dihydrolipoylprotein + succinyl-CoA(5-) <=> CoA + [Dihydrolipoyllysine-residue succinyltransferase] S-succinyldihydrolipoyllysine in the intracellular. succinyl-CoA:enzyme N6-(dihydrolipoyl)lysine S-succinyltransferase (EC 2.3.1.61), encoded by PITG_15705 or PITG_15359 or PITG_16966.
- H(+) + NADH(2-) + oxaloacetate <=> NAD(+) + (S)-malate in the intracellular. (S)-malate:NAD+ oxidoreductase (EC 1.1.1.299, 1.1.1.37, 1.1.1.38), encoded by PITG_13614 or PITG_15476.
- H2O + fumarate(2-) <=> (S)-malate in the intracellular. (S)-malate hydro-lyase (fumarate-forming) (EC 4.2.1.2), encoded by PITG_06604.
- pyruvate + ATP + bicarbonate <=> H(+) + oxaloacetate + ADP + phosphate in the intracellular. Pyruvate:carbon-dioxide ligase (ADP-forming) (EC 6.4.1.1), encoded by PITG_06448.
- CoA + citrate + ATP <=> acetyl-CoA(4-) + oxaloacetate + ADP + phosphate in the intracellular. acetyl-CoA:oxaloacetate C-acetyltransferase [(pro-S)-carboxymethyl-forming, ADP-phosphorylating] (EC 2.3.3.8, 4.1.3.6), encoded by PITG_18720 or PITG_02049.
- H2O + acetyl-CoA(4-) + oxaloacetate <=> H(+) + CoA + citrate in the intracellular. acetyl-CoA:oxaloacetate C-acetyltransferase (thioester-hydrolysing) (EC 2.3.3.1, 2.3.3.3, 4.1.3.7), encoded by PITG_02049 or PITG_18720.
- H2O + cis-aconitate(3-) <=> citrate in the intracellular. citrate hydro-lyase (cis-aconitate-forming) (EC 4.2.1.3, 4.2.1.4), encoded by PITG_18048.
- H(+) + oxalatosuccinate(3-) + NADPH <=> NADP(+) + isocitrate(3-) in the intracellular. Isocitrate:NADP+ oxidoreductase (EC 1.1.1.42), encoded by PITG_07056 or PITG_23158.
- H2O + cis-aconitate(3-) <=> isocitrate(3-) in the intracellular. isocitrate hydro-lyase (cis-aconitate-forming) (EC 4.2.1.3), encoded by PITG_18048.
- ADP + phosphate + succinyl-CoA(5-) <=> CoA + succinate(2-) + ATP in the intracellular. Succinate:CoA ligase (ADP-forming) (EC 6.2.1.4, 6.2.1.5), encoded by PITG_02026 or PITG_08881.
- H(+) + CoA + succinate(2-) + GTP <=> GDP(2-) + phosphate + succinyl-CoA(5-) in the intracellular. Succinate:CoA ligase (GDP-forming) (EC 6.2.1.4), encoded by PITG_02026 or PITG_08881.
- H(+) + phosphate + IDP + succinyl-CoA(5-) <=> CoA + succinate(2-) + ITP(3-) in the intracellular. Succinate:CoA ligase (IDP-forming) (EC 6.2.1.4), encoded by PITG_02026 or PITG_08881.
- succinate(2-) + Ubiquinone <=> Ubiquinol + fumarate(2-) in the intracellular. Succinate:ubiquinone oxidoreductase (EC 1.3.5.1), encoded by PITG_10951 or PITG_11452 or PITG_12905 or PITG_18354.

Genes: PITG_03277, PITG_19161, PITG_02740, PITG_00458, PITG_06108, PITG_15359, PITG_15705, PITG_16966, PITG_00451, PITG_00453, PITG_11161, PITG_02026, PITG_08881, PITG_07056, PITG_23158, PITG_18720, PITG_02049, PITG_10951, PITG_11452, PITG_12905, PITG_18354, PITG_06604, PITG_18048, PITG_13614, PITG_15476, PITG_06448

Subsystem: Citrate cycle (TCA cycle)